L-proline biosynthesis in Yoonia litorea

Class: Amino-acid biosynthesis. Proteins placed by automatic annotation (unreviewed entries).

Sub-pathway: L-glutamate 5-semialdehyde from L-glutamate
Step 1 of 2: glutamate 5-kinase (EC 2.7.2.11). Genes: proB (SAMN05444714_1280, A0A1I6M5X9)
  L-glutamate + ATP = L-glutamyl 5-phosphate + ADP [RHEA:14877]
Step 2 of 2: glutamate-5-semialdehyde dehydrogenase (EC 1.2.1.41). Genes: proA (SAMN05444714_1279, A0A1I6M5W9)
  L-glutamate 5-semialdehyde + phosphate + NADP(+) = L-glutamyl 5-phosphate + NADPH + H(+) [RHEA:19541]

Sub-pathway: L-proline from L-glutamate 5-semialdehyde
Step 1 of 1: pyrroline-5-carboxylate reductase (EC 1.5.1.2). Genes: proC (SAMN05444714_0616, A0A1I6LKK5)
  L-proline + NADP(+) = (S)-1-pyrroline-5-carboxylate + NADPH + 2 H(+) [RHEA:14109]
  L-proline + NAD(+) = (S)-1-pyrroline-5-carboxylate + NADH + 2 H(+) [RHEA:14105]
